Organism: Zea mays
Source: MapMan bin assignment (PLAZA 5.0)

Genes assigned to this bin (1):
- LOC100383501 (uncharacterized LOC100383501)

MapMan bin: RNA processing > mRNA silencing > miRNA pathway > miRNA uridylation and cytidylation > uridylyltransferase (URT1)
Identifier: 16.9.2.9.2
Parent bin: RNA processing > mRNA silencing > miRNA pathway > miRNA uridylation and cytidylation
